Organism: Solanum tuberosum
Source: MapMan bin assignment (Mercator4 v7, UniTato)

2 (1):
Soltu.DM.08G004760

*(ALY/Tho4) (5):
Sotub11g030240, Soltu.DM.11G026800, Soltu.DM.10G020650, Soltu.DM.11G002450, Soltu.DM.04G008800

MapMan bin: RNA homeostasis > RNA transport > RNA nuclear export > nuclear side machinery > TREX/THO ribonucleoparticle (RNP) trafficking complex > mRNA export adaptor activities
Identifier: 16.8.1.1.2.2
Parent bin: RNA homeostasis > RNA transport > RNA nuclear export > nuclear side machinery > TREX/THO ribonucleoparticle (RNP) trafficking complex
Child terms with annotated genes: 16 > 8 > 1 > 1 > 2 > 2 > 2 (1); RNA homeostasis > RNA transport > RNA nuclear export > nuclear side machinery > TREX/THO ribonucleoparticle (RNP) trafficking complex > mRNA export adaptor activities > mRNA-binding adaptor *(ALY/Tho4) (5)
